Pathway: Phenylalanine, tyrosine and tryptophan biosynthesis - Phodopus roborovskii (desert hamster)
KEGG pathway prob00400
Organism: Phodopus roborovskii (desert hamster) (Eukaryotes > Animals > Mammals > Rodents)
The steps and any description are KEGG's general ones. This genome's genes are matched to them by orthology.
Class: Metabolism > Amino acid metabolism

[Reactions]
Phenylpyruvate <=> L-Phenylalanine. L-Phenylalanine + 2-Oxoglutarate <=> Phenylpyruvate + L-Glutamate (R00694, EC 2.6.1.1, 2.6.1.5). Catalysed by tyrosine aminotransferase: Tat (127234606); aspartate aminotransferase, cytoplasmic: Got1l1 (127220484), Got1 (127233283); aspartate aminotransferase, mitochondrial: Got2 (127234850).
3-(4-Hydroxyphenyl)pyruvate <=> L-Tyrosine. L-Tyrosine + 2-Oxoglutarate <=> 3-(4-Hydroxyphenyl)pyruvate + L-Glutamate (R00734, EC 2.6.1.1, 2.6.1.5). Catalysed by tyrosine aminotransferase: Tat; aspartate aminotransferase, cytoplasmic: Got1l1, Got1; aspartate aminotransferase, mitochondrial: Got2.
L-Phenylalanine => Phenylpyruvate. L-Phenylalanine + H2O + Oxygen <=> Phenylpyruvate + Ammonia + Hydrogen peroxide (R00689, EC 1.4.3.2). Catalysed by L-amino-acid oxidase: Il4i1 (127213766), 127219242, 127225078.
L-Phenylalanine => L-Tyrosine. Tetrahydrobiopterin + L-Phenylalanine + Oxygen <=> Dihydrobiopterin + L-Tyrosine + H2O (R01795, EC 1.14.16.1). Catalysed by phenylalanine-4-hydroxylase: Pah (127237829).
L-Tyrosine => 3-(4-Hydroxyphenyl)pyruvate. L-Tyrosine + H2O + Oxygen <=> 3-(4-Hydroxyphenyl)pyruvate + Ammonia + Hydrogen peroxide (R00729, EC 1.4.3.2). Catalysed by L-amino-acid oxidase: Il4i1, 127219242, 127225078.
